# RNA biosynthesis > RNA polymerase II-dependent transcription > transcription co-activation > SAGA complex > DUB histone deubiquitinating module > component SGF11

Organism: Utricularia gibba
Source: MapMan bin assignment (PLAZA 5.0)

Genes assigned to this bin (1):
- unitig_62.g23487

Identifier: 15.3.4.3.2.1
Parent bin: RNA biosynthesis > RNA polymerase II-dependent transcription > transcription co-activation > SAGA complex > DUB histone deubiquitinating module
